Path2Models BMID000000140991: Pentose phosphate pathway
Organism: Schistosoma mansoni
22 reactions and 40 genes.
The model assigns no subsystems; reactions are grouped by the KEGG pathway of their KEGG reaction, so a group may be only a fragment of its pathway. Arrows are two-way because the pipeline did not curate directions.

- D-fructofuranose 1,6-bisphosphate(4-) <-> D-glyceraldehyde 3-phosphate + glycerone phosphate in the intracellular. D-fructose-1,6-bisphosphate D-glyceraldehyde-3-phosphate-lyase (glycerone-phosphate-forming) (EC 4.1.2.13), encoded by Smp_042160_1 or Smp_042160_2 or MetaCyc_SMP_042160_2_MONOMER or MetaCyc_SMP_042160_1_MONOMER.
- D-glyceraldehyde 3-phosphate + acetaldehyde <-> 2-deoxy-D-ribofuranose 5-phosphate(2-) in the intracellular. 2-deoxy-D-ribose-5-phosphate acetaldehyde-lyase (D-glyceraldehyde-3-phosphate-forming) (EC 4.1.2.4), encoded by Smp_141970 or MetaCyc_SMP_141970_MONOMER.
- H(+) + 2-deoxy-D-ribofuranose 5-phosphate(2-) + ADP <-> ATP + Deoxyribose in the intracellular. R02750 (EC 2.7.1.15), encoded by Smp_044850.
- 2-deoxy-alpha-D-ribose 1-phosphate(2-) <-> 2-deoxy-D-ribofuranose 5-phosphate(2-) in the intracellular. 2-deoxy-D-ribose 1-phosphate 1,5-phosphomutase (EC 5.4.2.7), encoded by Smp_085150.
- sedoheptulose 7-phosphate(2-) + D-glyceraldehyde 3-phosphate <-> D-xylulose 5-phosphate(2-) + D-ribose 5-phosphate in the intracellular. Sedoheptulose-7-phosphate:D-glyceraldehyde-3-phosphate glycolaldehyde transferase (EC 2.2.1.1), encoded by Smp_059790_2 or MetaCyc_SMP_059790_1_MONOMER or MetaCyc_SMP_059790_2_MONOMER.
- H(+) + AMP + 5-phosphoribosyl diphosphate <-> ATP + D-ribose 5-phosphate in the intracellular. ATP:D-ribose-5-phosphate diphosphotransferase (EC 2.7.6.1), encoded by Smp_022090.
- alpha-D-ribose 1-phosphate(2-) <-> D-ribose 5-phosphate in the intracellular. D-Ribose 1,5-phosphomutase (EC 5.4.2.2, 5.4.2.7), encoded by Smp_085150 or Smp_180530_3.
- H(+) + ADP + D-ribose 5-phosphate <-> ATP + beta-D-ribose in the intracellular. ATP:D-ribose 5-phosphotransferase (EC 2.7.1.15), encoded by Smp_044850.
- D-ribulose 5-phosphate(2-) <-> D-ribose 5-phosphate in the intracellular. D-ribose-5-phosphate aldose-ketose-isomerase (EC 5.3.1.20, 5.3.1.6), encoded by Smp_148770 or MetaCyc_SMP_148770_MONOMER.
- D-xylulose 5-phosphate(2-) <-> D-ribulose 5-phosphate(2-) in the intracellular. D-Ribulose-5-phosphate 3-epimerase (EC 5.1.3.1), encoded by Smp_104580 or MetaCyc_SMP_104580_2_MONOMER.
- CO(2) + D-ribulose 5-phosphate(2-) + NADPH <-> 6-phosphonatooxy-D-gluconate + NADP(+) in the intracellular. 6-phospho-D-gluconate:NADP+ 2-oxidoreductase (decarboxylating) (EC 1.1.1.-, 1.1.1.44), encoded by Smp_071840 or MetaCyc_SMP_071840_MONOMER.
- H2O + 6-O-phosphono-D-glucono-1,5-lactone <-> H(+) + 6-phosphonatooxy-D-gluconate in the intracellular. 6-Phospho-D-glucono-1,5-lactone lactonohydrolase (EC 3.1.1.31), encoded by Smp_081460_1 or Smp_081460_4 or MetaCyc_SMP_081460_3_MONOMER or MetaCyc_SMP_081460_4_MONOMER or MetaCyc_SMP_081460_5_MONOMER or MetaCyc_SMP_081460_2_MONOMER or MetaCyc_SMP_081460_1_MONOMER.
- H(+) + 6-phosphonatooxy-D-gluconate + ADP <-> ATP + D-gluconate in the intracellular. ATP:D-Gluconate 6-phosphotransferase (EC 2.7.1.12), encoded by Smp_018500 or MetaCyc_SMP_136300_MONOMER or MetaCyc_SMP_082360_MONOMER.
- H2O + D-glucono-1,5-lactone <-> H(+) + D-gluconate in the intracellular. D-Glucono-1,5-lactone lactonohydrolase (EC 3.1.1.17), no gene assigned.
- H(+) + 6-O-phosphono-D-glucono-1,5-lactone + NADPH <-> NADP(+) + beta-D-glucose 6-phosphate(2-) in the intracellular. D-glucose-6-phosphate:NADP+ 1-oxidoreductase (EC 1.1.1.49), encoded by Smp_052810 or MetaCyc_SMP_052810_MONOMER.
- alpha-D-glucose 6-phosphate(2-) <-> beta-D-glucose 6-phosphate(2-) in the intracellular. alpha-D-Glucose 6-phosphate ketol-isomerase (EC 5.1.3.15, 5.3.1.9), encoded by Smp_022400.
- D-xylulose 5-phosphate(2-) + D-erythrose 4-phosphate(2-) <-> D-glyceraldehyde 3-phosphate + beta-D-fructofuranose 6-phosphate(2-) in the intracellular. D-Fructose 6-phosphate:D-glyceraldehyde-3-phosphate glycolaldehyde transferase (EC 2.2.1.1), encoded by Smp_059790_2 or MetaCyc_SMP_059790_1_MONOMER or MetaCyc_SMP_059790_2_MONOMER.
- D-erythrose 4-phosphate(2-) + beta-D-fructofuranose 6-phosphate(2-) <-> sedoheptulose 7-phosphate(2-) + D-glyceraldehyde 3-phosphate in the intracellular. sedoheptulose-7-phosphate:D-glyceraldehyde-3-phosphate glyceronetransferase (EC 2.2.1.2), encoded by Smp_070600 or MetaCyc_SMP_070600_MONOMER.
- H(+) + D-fructofuranose 1,6-bisphosphate(4-) + ADP <-> ATP + beta-D-fructofuranose 6-phosphate(2-) in the intracellular. ATP:D-fructose-6-phosphate 1-phosphotransferase (EC 2.7.1.11), encoded by Smp_043670_1 or Smp_043670_2 or Smp_097370 or MetaCyc_SMP_043670_1_MONOMER.
- H2O + D-fructofuranose 1,6-bisphosphate(4-) <-> beta-D-fructofuranose 6-phosphate(2-) + phosphate in the intracellular. D-Fructose-1,6-bisphosphate 1-phosphohydrolase (EC 3.1.3.11), encoded by Smp_097370 or Smp_043670_1 or Smp_043670_2 or MetaCyc_SMP_097370_MONOMER.
- beta-D-fructofuranose 6-phosphate(2-) <-> alpha-D-glucose 6-phosphate(2-) in the intracellular. alpha-D-Glucose 6-phosphate ketol-isomerase (EC 5.3.1.9), encoded by Smp_022400 or MetaCyc_SMP_022400_MONOMER.
- H(+) + AMP + D-fructofuranose 1,6-bisphosphate(4-) <-> ADP + beta-D-fructofuranose 6-phosphate(2-) in the intracellular. ADP:D-fructose-6-phosphate 1-phosphotransferase (EC 2.7.1.146), encoded by Smp_043670_1 or Smp_043670_2 or Smp_097370.

Genes: Smp_042160_1, Smp_042160_2, MetaCyc_SMP_042160_2_MONOMER, MetaCyc_SMP_042160_1_MONOMER, Smp_043670_1, Smp_043670_2, Smp_097370, MetaCyc_SMP_043670_1_MONOMER, MetaCyc_SMP_097370_MONOMER, Smp_022400, MetaCyc_SMP_022400_MONOMER, Smp_044850, Smp_085150, Smp_141970, MetaCyc_SMP_141970_MONOMER, Smp_022090, Smp_180530_3, Smp_059790_2, MetaCyc_SMP_059790_1_MONOMER, MetaCyc_SMP_059790_2_MONOMER, Smp_148770, MetaCyc_SMP_148770_MONOMER, Smp_104580, MetaCyc_SMP_104580_2_MONOMER, Smp_071840, MetaCyc_SMP_071840_MONOMER, Smp_081460_1, Smp_081460_4, MetaCyc_SMP_081460_3_MONOMER, MetaCyc_SMP_081460_4_MONOMER, MetaCyc_SMP_081460_5_MONOMER, MetaCyc_SMP_081460_2_MONOMER, MetaCyc_SMP_081460_1_MONOMER, Smp_052810, MetaCyc_SMP_052810_MONOMER, Smp_018500, MetaCyc_SMP_136300_MONOMER, MetaCyc_SMP_082360_MONOMER, Smp_070600, MetaCyc_SMP_070600_MONOMER